Pyruvate metabolism in unclassified Alistipes (metagenomic species pangenome msp_0326)
Subsystem of Gut microbiome atlas model msp_0326, a genome-scale metabolic model of unclassified Alistipes (metagenomic species pangenome msp_0326). It holds 15 reactions.
The model file names no subsystems; reactions are grouped by the subsystem or pathway that their identifiers have in BiGG, VMH, KEGG or MetaCyc, so a group may be only a fragment of its pathway.

reaction | equation | compartment | EC | gene rule | PMID
rxn00159: (S)-Malate:NADP+ oxidoreductase(oxaloacetate-decarboxylating) | NAD + L-Malate <=> NADH + CO2 + Pyruvate | cytosol | 1.1.1.38, 1.1.1.39, 1.1.1.40, 4.1.1.3 | - | -
rxn00147: ATP:pyruvate,water phosphotransferase | H2O + ATP + Pyruvate => Phosphate + AMP + Phosphoenolpyruvate + H+ | cytosol | 2.7.9.2 | - | -
rxn00151: ATP:pyruvate,orthophosphate phosphotransferase | PPi + AMP + Phosphoenolpyruvate => ATP + Phosphate + Pyruvate + H+ | cytosol | 2.7.9.1 | - | -
rxn00157: Acetyl-CoA:formate C-acetyltransferase | CoA + Pyruvate => Acetyl-CoA + Formate | cytosol | 2.3.1.54 | - | -
rxn00170: Acetyl-CoA hydrolase | H2O + Acetyl-CoA => CoA + Acetate + H+ | cytosol | 3.1.2.1 | - | -
rxn02253: Pyruvate:ferricytochrome-b1 oxidoreductase | CO2 + Acetate + 2 H+ + Ferrocytochrome b1 => H2O + Pyruvate + Ferricytochrome b1 | cytosol | 1.2.2.2 | - | -
rxn00161: (S)-Malate:NADP+ oxidoreductase(oxaloacetate-decarboxylating) | NADP + L-Malate <=> NADPH + CO2 + Pyruvate | cytosol | 1.1.1.38, 1.1.1.39, 1.1.1.40, 4.1.1.3 | - | -
rxn00500: (R)-Lactate:NAD+ oxidoreductase | NADH + Pyruvate + H+ => NAD + D-Lactate | cytosol | 1.1.1.28 | - | -
rxn01667: NTP:pyruvate O2-phosphotransferase | Phosphoenolpyruvate + NDP => Pyruvate + NTP | cytosol | 2.7.1.40 | - | -
rxn00162: Oxaloacetate carboxy-lyase | Oxaloacetate + H+ => CO2 + Pyruvate | cytosol | 4.1.1.3 | - | -
rxn00176: Acetyl adenylate:CoA ligase (AMP-forming) | CoA + Acetyl adenylate => AMP + Acetyl-CoA | cytosol | 6.2.1.1 | - | -
rxn00226: Acetate:CoA ligase (AMP-forming) | PPi + Acetyl adenylate => ATP + Acetate + H+ | cytosol | 6.2.1.1 | - | -
rxn00227: Acetyl phosphate phosphohydrolase | H2O + Acetylphosphate => Phosphate + Acetate + 2 H+ | cytosol | 3.6.1.7 | - | -
rxn01274: S-(2-Hydroxyacyl)glutathione hydrolase | H2O + (R)-S-Lactoylglutathione => GSH + H+ + D-Lactate | cytosol | 3.1.2.6 | - | -
rxn01834: (R)-S-Lactoylglutathione methylglyoxal-lyase (isomerizing) | (R)-S-Lactoylglutathione => GSH + 2-Oxopropanal | cytosol | 4.4.1.5 | - | -